Organism: Homo sapiens

Predicted complexes listed under this subunit:
- [this subunit], KCNB2, KCNF1 [hu.MAP3]
- [this subunit], ANKLE2, ZGRF1 [hu.MAP3]
- HSD3B1, HSD3B2, [this subunit] [hu.MAP3]
- [this subunit], KCNG4, KCNB2, KCNF1 [hu.MAP3]
- HSD3B1, HSD3B2, [this subunit], TMEM38A [hu.MAP3]

Subunit: MTHFR